A KEGG organism pathway
Organism: Phenylobacterium sp. NIBR 498073 (Prokaryotes > Bacteria > Alphaproteobacteria > Phenylobacterium)
Derived from the reference map by orthology, which does not show that the pathway is active here.
Only part of this genome's gene assignments is listed here.

Reactions
* Acetoacetyl-CoA => Acetyl-CoA. 2 Acetyl-CoA <=> CoA + Acetoacetyl-CoA (R00238, EC 2.3.1.9). Catalysed by acetyl-CoA C-acetyltransferase: O4N75_03790, O4N75_07880, O4N75_09070, O4N75_16575.
* [Dihydrolipoyllysine-residue succinyltransferase] S-glutaryldihydrolipoyllysine => Glutaryl-CoA. Glutaryl-CoA + Enzyme N6-(dihydrolipoyl)lysine <=> CoA + [Dihydrolipoyllysine-residue succinyltransferase] S-glutaryldihydrolipoyllysine (R02571, EC 2.3.1.61). Catalysed by 2-oxoglutarate dehydrogenase E2 component (dihydrolipoamide succinyltransferase): odhB (O4N75_20925).
* Enzyme N6-(dihydrolipoyl)lysine => Enzyme N6-(lipoyl)lysine. Enzyme N6-(dihydrolipoyl)lysine + NAD+ <=> Enzyme N6-(lipoyl)lysine + NADH + H+ (R07618, EC 1.8.1.4). Catalysed by dihydrolipoyl dehydrogenase: lpdA (O4N75_12930), lpdA (O4N75_20920).

This pathway is Lysine degradation - Phenylobacterium sp. NIBR 498073.
KEGG pathway phey00310
Class: Metabolism > Amino acid metabolism
